Organism: Allium sativum
Source: MapMan bin assignment (PLAZA 5.0)

Genes assigned to this bin (1):
- Asa3G04907

MapMan bin: Protein modification > phosphorylation > TKL protein kinase superfamily > receptor-like protein kinase (RLCK-II)
Identifier: 18.4.1.33
Parent bin: Protein modification > phosphorylation > TKL protein kinase superfamily
